Gluconeogenesis in Desulfuromonas soudanensis

Class: Carbohydrate biosynthesis. Proteins placed by automatic annotation (unreviewed entries).

Member: pyruvate, water dikinase (EC 2.7.9.2). Genes: ppsA (DSOUD_1728, A0A0M5ITV9)
  pyruvate + ATP + H2O = phosphoenolpyruvate + AMP + phosphate + 2 H(+) [RHEA:11364]
Member: glucose-6-phosphate isomerase (EC 5.3.1.9). Genes: pgi (DSOUD_1708, A0A0M5IKZ8)
  alpha-D-glucose 6-phosphate = beta-D-fructose 6-phosphate [RHEA:11816]
Member: triose-phosphate isomerase (EC 5.3.1.1). Genes: tpi (DSOUD_1775, A0A0M4D0Q5)
  D-glyceraldehyde 3-phosphate = dihydroxyacetone phosphate [RHEA:18585]
Member: phosphoenolpyruvate carboxykinase (ATP) (EC 4.1.1.49). Genes: pckA (DSOUD_1371, A0A0M4D1T9), pckA (DSOUD_0091, A0A0M4D6H0)
  oxaloacetate + ATP = phosphoenolpyruvate + ADP + CO2 [RHEA:18617]
